Path2Models BMID000000140893: Benzoate degradation
Organism: Plasmodium chabaudi chabaudi
1 reaction and 2 genes.
The model assigns no subsystems; reactions are grouped by the KEGG pathway of their KEGG reaction, so a group may be only a fragment of its pathway. Arrows are two-way because the pipeline did not curate directions.

1. Acetyl-CoA:acetyl-CoA C-acetyltransferase (MNXR341_i), EC 2.3.1.16, 2.3.1.9
   CoA + acetoacetyl-CoA(4-) ⇌ 2 acetyl-CoA(4-)  (intracellular)
   Genes: PC000124_03_0 or PC000254_00_0
   KEGG R00238

Genes: PC000124_03_0, PC000254_00_0